A KEGG organism pathway
Organism: Paenibacillus lutimineralis (Prokaryotes > Bacteria > Bacilli > Paenibacillus)
Derived from the reference map by orthology, which does not show that the pathway is active here.

## Reactions
* UDP-N-acetyl-alpha-D-glucosamine => UDP-N-acetyl-3-(1-carboxyvinyl)-D-glucosamine. Phosphoenolpyruvate + UDP-N-acetyl-alpha-D-glucosamine <=> UDP-N-acetyl-3-(1-carboxyvinyl)-D-glucosamine + Orthophosphate (R00660, EC 2.5.1.7). Catalysed by UDP-N-acetylglucosamine 1-carboxyvinyltransferase: EI981_00590, murA (EI981_08620), murA (EI981_26565).
* UDP-N-acetyl-3-(1-carboxyvinyl)-D-glucosamine => UDP-N-acetylmuramate. UDP-N-acetylmuramate + NAD+ <=> UDP-N-acetyl-3-(1-carboxyvinyl)-D-glucosamine + NADH + H+ (R03191, EC 1.3.1.98). Catalysed by UDP-N-acetylmuramate dehydrogenase: murB (EI981_08615), EI981_15390.
* UDP-N-acetylmuramate => UDP-N-acetylmuramoyl-L-alanine. ATP + UDP-N-acetylmuramate + L-Alanine <=> ADP + Orthophosphate + UDP-N-acetylmuramoyl-L-alanine (R03193, EC 6.3.2.8). Catalysed by UDP-N-acetylmuramate--alanine ligase: EI981_23125.
* UDP-N-acetylmuramoyl-L-alanine => UDP-N-acetylmuramoyl-L-alanyl-D-glutamate. ATP + UDP-N-acetylmuramoyl-L-alanine + D-Glutamate <=> ADP + Orthophosphate + UDP-N-acetylmuramoyl-L-alanyl-D-glutamate (R02783, EC 6.3.2.9). Catalysed by UDP-N-acetylmuramoylalanine--D-glutamate ligase: EI981_08600.
* UDP-N-acetylmuramoyl-L-alanyl-gamma-D-glutamyl-L-lysine + D-Alanyl-D-alanine => UDPMurNAc(oyl-L-Ala-D-gamma-Glu-L-Lys-D-Ala-D-Ala). ATP + UDP-N-acetylmuramoyl-L-alanyl-gamma-D-glutamyl-L-lysine + D-Alanyl-D-alanine <=> ADP + Orthophosphate + UDPMurNAc(oyl-L-Ala-D-gamma-Glu-L-Lys-D-Ala-D-Ala) (R04573, EC 6.3.2.10). Catalysed by UDP-N-acetylmuramoyl-tripeptide--D-alanyl-D-alanine ligase: EI981_08590.
* UDPMurNAc(oyl-L-Ala-D-gamma-Glu-L-Lys-D-Ala-D-Ala) + di-trans,poly-cis-Undecaprenyl phosphate => MurAc(oyl-L-Ala-D-gamma-Glu-L-Lys-D-Ala-D-Ala)-diphospho-undecaprenol. UDPMurNAc(oyl-L-Ala-D-gamma-Glu-L-Lys-D-Ala-D-Ala) + di-trans,poly-cis-Undecaprenyl phosphate <=> UMP + MurAc(oyl-L-Ala-D-gamma-Glu-L-Lys-D-Ala-D-Ala)-diphospho-undecaprenol (R05629, EC 2.7.8.13). Catalysed by phospho-N-acetylmuramoyl-pentapeptide-transferase: EI981_08595.
* MurAc(oyl-L-Ala-D-gamma-Glu-L-Lys-D-Ala-D-Ala)-diphospho-undecaprenol => Undecaprenyl-diphospho-N-acetylmuramoyl-(N-acetylglucosamine)-L-alanyl-gamma-D-glutamyl-L-lysyl-D-alanyl-D-alanine. MurAc(oyl-L-Ala-D-gamma-Glu-L-Lys-D-Ala-D-Ala)-diphospho-undecaprenol + UDP-N-acetyl-alpha-D-glucosamine <=> Undecaprenyl-diphospho-N-acetylmuramoyl-(N-acetylglucosamine)-L-alanyl-gamma-D-glutamyl-L-lysyl-D-alanyl-D-alanine + UDP (R05662, EC 2.4.1.227). Catalysed by UDP-N-acetylglucosamine--N-acetylmuramyl-(pentapeptide) pyrophosphoryl-undecaprenol N-acetylglucosamine transferase: murG (EI981_08610).
* UDP-N-acetylmuramoyl-L-alanyl-D-glutamate => UDP-N-acetylmuramoyl-L-alanyl-gamma-D-glutamyl-meso-2,6-diaminopimelate. ATP + UDP-N-acetylmuramoyl-L-alanyl-D-glutamate + meso-2,6-Diaminoheptanedioate <=> ADP + Orthophosphate + UDP-N-acetylmuramoyl-L-alanyl-gamma-D-glutamyl-meso-2,6-diaminopimelate (R02788, EC 6.3.2.13). Catalysed by UDP-N-acetylmuramoyl-L-alanyl-D-glutamate--2,6-diaminopimelate ligase: EI981_08585.
* UDP-N-acetylmuramoyl-L-alanyl-gamma-D-glutamyl-meso-2,6-diaminopimelate + D-Alanyl-D-alanine => UDP-N-acetylmuramoyl-L-alanyl-D-glutamyl-6-carboxy-L-lysyl-D-alanyl-D-alanine. ATP + UDP-N-acetylmuramoyl-L-alanyl-gamma-D-glutamyl-meso-2,6-diaminopimelate + D-Alanyl-D-alanine <=> ADP + Orthophosphate + UDP-N-acetylmuramoyl-L-alanyl-D-glutamyl-6-carboxy-L-lysyl-D-alanyl-D-alanine (R04617, EC 6.3.2.10). Catalysed by UDP-N-acetylmuramoyl-tripeptide--D-alanyl-D-alanine ligase: EI981_08590.
* UDP-N-acetylmuramoyl-L-alanyl-D-glutamyl-6-carboxy-L-lysyl-D-alanyl-D-alanine + di-trans,poly-cis-Undecaprenyl phosphate => Undecaprenyl-diphospho-N-acetylmuramoyl-L-alanyl-D-glutamyl-meso-2,6-diaminopimeloyl-D-alanyl-D-alanine. UDP-N-acetylmuramoyl-L-alanyl-D-glutamyl-6-carboxy-L-lysyl-D-alanyl-D-alanine + di-trans,poly-cis-Undecaprenyl phosphate <=> UMP + Undecaprenyl-diphospho-N-acetylmuramoyl-L-alanyl-D-glutamyl-meso-2,6-diaminopimeloyl-D-alanyl-D-alanine (R05630, EC 2.7.8.13). Catalysed by phospho-N-acetylmuramoyl-pentapeptide-transferase: EI981_08595.
* Undecaprenyl-diphospho-N-acetylmuramoyl-L-alanyl-D-glutamyl-meso-2,6-diaminopimeloyl-D-alanyl-D-alanine => Undecaprenyl-diphospho-N-acetylmuramoyl-(N-acetylglucosamine)-L-alanyl-D-glutamyl-meso-2,6-diaminopimeloyl-D-alanyl-D-alanine. Undecaprenyl-diphospho-N-acetylmuramoyl-L-alanyl-D-glutamyl-meso-2,6-diaminopimeloyl-D-alanyl-D-alanine + UDP-N-acetyl-alpha-D-glucosamine <=> Undecaprenyl-diphospho-N-acetylmuramoyl-(N-acetylglucosamine)-L-alanyl-D-glutamyl-meso-2,6-diaminopimeloyl-D-alanyl-D-alanine + UDP (R05032, EC 2.4.1.227). Catalysed by UDP-N-acetylglucosamine--N-acetylmuramyl-(pentapeptide) pyrophosphoryl-undecaprenol N-acetylglucosamine transferase: murG.
* UDP-N-acetyl-3-(1-carboxyvinyl)-D-glucosamine => UDP-N-acetylmuramate. UDP-N-acetylmuramate + NADP+ <=> UDP-N-acetyl-3-(1-carboxyvinyl)-D-glucosamine + NADPH + H+ (R03192, EC 1.3.1.98). Catalysed by UDP-N-acetylmuramate dehydrogenase: murB, EI981_15390.
* D-Alanine <=> D-Alanyl-D-alanine. ATP + 2 D-Alanine <=> ADP + Orthophosphate + D-Alanyl-D-alanine (R01150, EC 6.3.2.4). Catalysed by D-alanine-D-alanine ligase: EI981_03735, EI981_12695.
* di-trans,poly-cis-Undecaprenol => di-trans,poly-cis-Undecaprenyl phosphate. ATP + di-trans,poly-cis-Undecaprenol <=> ADP + di-trans,poly-cis-Undecaprenyl phosphate (R05626, EC 2.7.1.66). Catalysed by undecaprenol kinase: EI981_08360.
* trans,trans-Farnesyl diphosphate => di-trans,poly-cis-Undecaprenyl diphosphate. trans,trans-Farnesyl diphosphate + 8 Isopentenyl diphosphate <=> di-trans,poly-cis-Undecaprenyl diphosphate + 8 Diphosphate (R06447, EC 2.5.1.31). Catalysed by undecaprenyl diphosphate synthase: EI981_17650.
* di-trans,poly-cis-Undecaprenyl diphosphate => di-trans,poly-cis-Undecaprenyl phosphate. di-trans,poly-cis-Undecaprenyl diphosphate + H2O <=> di-trans,poly-cis-Undecaprenyl phosphate + Orthophosphate (R05627, EC 3.6.1.27). Catalysed by undecaprenyl-diphosphatase: EI981_11490; undecaprenyl-diphosphatase: EI981_13705, EI981_15305.

## Other genes on the map
* EI981_11205: PBP1A family penicillin-binding protein [K12555; EC 2.4.99.28, 3.4.16.4]
* EI981_00540: PBP1A family penicillin-binding protein [K21464; EC 2.4.99.28, 3.4.16.4]
* spoVE (EI981_08605): stage V sporulation protein E [K03588; EC 2.4.99.28]
* ftsW (EI981_09195): putative lipid II flippase FtsW [K03588; EC 2.4.99.28]
* ftsW (EI981_15280): putative lipid II flippase FtsW [K03588; EC 2.4.99.28]
* EI981_15310: rod shape-determining protein RodA [K05837; EC 2.4.99.28]
* EI981_17020: rod shape-determining protein RodA [K05837; EC 2.4.99.28]
* EI981_26680: rod shape-determining protein RodA [K05837; EC 2.4.99.28]
* EI981_23890: penicillin-binding protein 2 [K05515; EC 3.4.16.4]
* EI981_11425: PASTA domain-containing protein [K08724]
* EI981_08580: stage V sporulation protein D [K08384]
* EI981_00425: D-alanyl-D-alanine carboxypeptidase [K07258; EC 3.4.16.4]
* EI981_10045: D-alanyl-D-alanine carboxypeptidase [K07258; EC 3.4.16.4]
* EI981_10140: D-alanyl-D-alanine carboxypeptidase [K07258; EC 3.4.16.4]
* EI981_14920: D-alanyl-D-alanine carboxypeptidase family protein [K07260; EC 3.4.17.14]
* EI981_23295: hypothetical protein [K07260; EC 3.4.17.14]
* EI981_26800: D-alanyl-D-alanine carboxypeptidase family protein [K07260; EC 3.4.17.14]
* EI981_09150: carboxypeptidase [K03693]

This pathway is Peptidoglycan biosynthesis - Paenibacillus lutimineralis.
KEGG pathway plut00550
Class: Metabolism > Glycan biosynthesis and metabolism

Peptidoglycan is a macromolecule made of long aminosugar strands cross-linked by short peptides. It forms the cell wall in bacteria surrounding the cytoplasmic membrane. The glycan strands are typically comprised of repeating N-acetylglucosamine (GlcNAc) and N-acetylmuramic acid (MurNAc) disaccharides. Each MurNAc is linked to a peptide of three to five amino acid residues. Disaccharide subunits are first assembled on the cytoplasmic side of the bacterial membrane on a polyisoprenoid anchor (lipid I and II). Polymerization of disaccharide subunits by transglycosylases and cross-linking of glycan strands by transpeptidases occur on the other side of the membrane. Bacterial cell wall biosynthesis inhibitors form a major class of antibiotics.
